Organism: Homo sapiens
Category: Metabolite Pathway / Disease

Description
3-hydroxyacyl-CoA dehydrogenase deficiency, also known as HADH deficiency or formerly SCHAD deficiency, is a rare inborn error of metabolism (IEM) and autosomal recessive disorder of the mitochondrial beta-oxidation of short chain saturated fatty acid pathway. It is caused by a mutation in the HADH gene which encodes the mitochondrial enzyme hydroxyacyl-coenzyme A dehydrogenase. This enzyme is responsible for the beta-oxidation of 3-hydroxyhexanoyl-CoA and 3-hydroxybutyryl-CoA into 3-oxohexanoyl-CoA and acetoacetyl-CoA respectively. Symptoms of HADH deficiency include hypoglycemia, as well as vomiting, diarrhea and seizures. Treatment with diazoxide, a potassium channel activator, has been effective. It is estimated that HADH deficiency affects less than 1 in 1,000,000 individuals.

Reactions among these elements
1. 3-Hydroxybutyryl-CoA <=> Crotonoyl-CoA + Water; catalysed by Enoyl-CoA hydratase, mitochondrial (ECHS1)
2. 3-Hydroxybutyryl-CoA + NAD => Acetoacetyl-CoA + NADH + Hydrogen Ion; catalysed by Hydroxyacyl-coenzyme A dehydrogenase, mitochondrial (HADH), 3-hydroxyacyl-CoA dehydrogenase type-2 (HSD17B10)
3. 3-Hydroxyhexanoyl-CoA + NAD <=> 3-Oxohexanoyl-CoA + NADH + Hydrogen Ion; catalysed by 3-hydroxyacyl-CoA dehydrogenase type-2 (HSD17B10), Hydroxyacyl-coenzyme A dehydrogenase, mitochondrial (HADH)
4. 3-Hydroxyhexanoyl-CoA <=> (2E)-Hexenoyl-CoA + Water; catalysed by Enoyl-CoA hydratase, mitochondrial (ECHS1)
5. Acetyl-CoA + Butyryl-CoA => 3-Oxohexanoyl-CoA + Coenzyme A; catalysed by Acetyl-CoA acyltransferase (ACAA2), 3-ketoacyl-CoA thiolase, mitochondrial (ACAA2), Acetyl-CoA acetyltransferase, mitochondrial (ACAT1)
6. 2 Acetyl-CoA <=> Acetoacetyl-CoA + Coenzyme A; catalysed by Acetyl-CoA acetyltransferase, mitochondrial (ACAT1), 3-ketoacyl-CoA thiolase, mitochondrial (ACAA2)
7. 2 Acetyl-CoA <=> Acetoacetyl-CoA; catalysed by Acetyl-CoA acetyltransferase, mitochondrial (ACAT1)
8. Caproic acid + Adenosine triphosphate + Coenzyme A => Hexanoyl-CoA + Adenosine monophosphate + Pyrophosphate; catalysed by Acyl-CoA synthetase short-chain family member 3, mitochondrial (ACSS3)
9. Hexanoyl-CoA + electron-transfer flavoprotein => (2E)-Hexenoyl-CoA + Reduced electron-transfer flavoprotein; catalysed by Long-chain specific acyl-CoA dehydrogenase, mitochondrial (ACADL), Short-chain specific acyl-CoA dehydrogenase, mitochondrial (ACADS)
10. Butyryl-CoA + electron-transfer flavoprotein <=> Crotonoyl-CoA + Reduced electron-transfer flavoprotein; catalysed by Short-chain specific acyl-CoA dehydrogenase, mitochondrial (ACADS), Long-chain specific acyl-CoA dehydrogenase, mitochondrial (ACADL)

Proteins
Acyl-CoA synthetase short-chain family member 3, mitochondrial (ACSS3, Q9H6R3); Enoyl-CoA hydratase, mitochondrial (ECHS1, P30084); 3-hydroxyacyl-CoA dehydrogenase type-2 (HSD17B10, Q99714); Hydroxyacyl-coenzyme A dehydrogenase, mitochondrial (HADH, Q16836); Acetyl-CoA acetyltransferase, mitochondrial (ACAT1, P24752); 3-ketoacyl-CoA thiolase, mitochondrial (ACAA2, P42765); Short-chain specific acyl-CoA dehydrogenase, mitochondrial (ACADS, P16219); Long-chain specific acyl-CoA dehydrogenase, mitochondrial (ACADL, P28330)

Compounds and other labels in the diagram
(2E)-Hexenoyl-CoA; 3-Hydroxybutyryl-CoA; 3-Hydroxyhexanoyl-CoA; 3-Oxohexanoyl-CoA; Acetoacetyl-CoA; Acetyl-CoA; Adenosine monophosphate; Adenosine triphosphate; Butyryl-CoA; Caproic acid; Citric acid; Coenzyme A; Crotonoyl-CoA; electron-transfer flavoprotein; Elongation; FAD; Fatty acid; Fatty Acids; Hexanoyl-CoA; Hydrogen Ion; NAD; NADH; Pyrophosphate; Reduced electron-transfer flavoprotein; Water

References
PMID 14641012, PMID 10347277, PMID 17028011, PMID 8685242, PMID 14702039, PMID 15489334, PMID 17762044, PMID 9073515, PMID 25125611

Pathway: Short-Chain 3-Hydroxyacyl-CoA Dehydrogenase Deficiency (HADH) (SMP0125810)